# Homologous recombination - Xenorhabdus taiwanensis
KEGG pathway xta03440
Organism: Xenorhabdus taiwanensis (Prokaryotes > Bacteria > Enterobacteria > Xenorhabdus)
Derived from the reference map by orthology, which does not show that the pathway is active here.
Only part of this genome's gene assignments is listed here.
Class: Genetic Information Processing > Replication and repair

Genes:
* pnp (TCT1_33100): polyribonucleotide nucleotidyltransferase [K00962; EC 2.7.7.8]
* ruvC (TCT1_16750): crossover junction endodeoxyribonuclease RuvC [K01159; EC 3.1.21.10]
* polA (TCT1_02340): DNA polymerase I [K02335; EC 2.7.7.7]
* dnaE (TCT1_30940): DNA polymerase III subunit alpha [K02337; EC 2.7.7.7]
* dnaN (TCT1_00020): DNA polymerase III subunit beta [K02338; EC 2.7.7.7]
* dnaQ (TCT1_07900): DNA polymerase III subunit epsilon [K02342; EC 2.7.7.7]
* ssb1_2 (TCT1_29890): single-strand DNA-binding protein [K03111]
* recA (TCT1_10560): recombination protein RecA [K03553]
* recO (TCT1_23530): DNA repair protein RecO (recombination protein O) [K03584]
* recN (TCT1_23690): DNA repair protein RecN (Recombination protein N) [K03631]
* recQ (TCT1_33840): ATP-dependent DNA helicase RecQ [K03654; EC 5.6.2.4]
* recG (TCT1_01480): ATP-dependent DNA helicase RecG [K03655; EC 5.6.2.4]
* priA (TCT1_34970): primosomal protein N' (replication factor Y) (superfamily II helicase) [K04066; EC 5.6.2.4]
* recJ (TCT1_27960): single-stranded-DNA-specific exonuclease [K07462; EC 3.1.-.-]
